# RNA biosynthesis > DNA-dependent RNA polymerase (Pol) complexes > Pol I-V shared regulatory components > subunit 12

Organism: Utricularia gibba
Source: MapMan bin assignment (PLAZA 5.0)

Genes assigned to this bin (1):
- unitig_26.g9512

Identifier: 15.1.6.10
Parent bin: RNA biosynthesis > DNA-dependent RNA polymerase (Pol) complexes > Pol I-V shared regulatory components
